1,4-dihydroxy-2-naphthoate biosynthesis in Corallococcus terminator

Class: Quinol/quinone metabolism. Proteins placed by automatic annotation (unreviewed entries).

Sub-pathway: 1,4-dihydroxy-2-naphthoate from chorismate
Step 2 of 7: 2-succinyl-5-enolpyruvyl-6-hydroxy-3-cyclohexene-1-carboxylic-acid synthase (EC 2.2.1.9). Genes: menD (D7V88_15645, A0A3A8IVR9)
  isochorismate + 2-oxoglutarate + H(+) = 5-enolpyruvoyl-6-hydroxy-2-succinyl-cyclohex-3-ene-1-carboxylate + CO2 [RHEA:25593]
Step 3 of 7: 2-succinyl-6-hydroxy-2,4-cyclohexadiene-1-carboxylate synthase (EC 4.2.99.20). Genes: menH (D7V88_15650, A0A3A8IXZ4)
  5-enolpyruvoyl-6-hydroxy-2-succinyl-cyclohex-3-ene-1-carboxylate = (1R,6R)-6-hydroxy-2-succinyl-cyclohexa-2,4-diene-1-carboxylate + pyruvate [RHEA:25597]
Step 4 of 7: o-succinylbenzoate synthase (EC 4.2.1.113). Genes: menC (D7V88_15660, A0A3A8J6R5)
  (1R,6R)-6-hydroxy-2-succinyl-cyclohexa-2,4-diene-1-carboxylate = 2-succinylbenzoate + H2O [RHEA:10196]
Step 5 of 7: o-succinylbenzoate--CoA ligase (EC 6.2.1.26). Genes: menE (D7V88_15665, A0A3A8JAS6)
  2-succinylbenzoate + ATP + CoA = 2-succinylbenzoyl-CoA + AMP + diphosphate [RHEA:17009]
Step 6 of 7: 1,4-dihydroxy-2-naphthoyl-CoA synthase (EC 4.1.3.36). Genes: menB (D7V88_26655, A0A3A8IDB9)
  2-succinylbenzoyl-CoA + H(+) = 1,4-dihydroxy-2-naphthoyl-CoA + H2O [RHEA:26562]
